A KEGG organism pathway
Organism: Thrips palmi (melon thrips) (Eukaryotes > Animals > Insects > other Insecta)
Projected from a reference pathway through KEGG orthologs, so not all of it need apply to this organism.

Reactions:
* Delta7-Avenasterol => 5-Dehydroavenasterol. Delta7-Avenasterol + 2 Ferrocytochrome b5 + Oxygen + 2 H+ <=> 5-Dehydroavenasterol + 2 Ferricytochrome b5 + 2 H2O (R07486, EC 1.14.19.20). Catalysed by Delta7-sterol 5-desaturase: 117647647.
* Isofucosterol => beta-Sitosterol. Isofucosterol + NADPH + H+ <=> beta-Sitosterol + NADP+ (R07488, EC 1.3.1.-). Catalysed by Delta24-sterol reductase: 117647690, 117651694.
* Episterol => 5-Dehydroepisterol. Episterol + 2 Ferrocytochrome b5 + Oxygen + 2 H+ <=> 5-Dehydroepisterol + 2 Ferricytochrome b5 + 2 H2O (R07491, EC 1.14.19.20). Catalysed by Delta7-sterol 5-desaturase: 117647647.
* 24-Methylenecholesterol => Campesterol. 24-Methylenecholesterol + NADPH + H+ <=> Campesterol + NADP+ (R07493, EC 1.3.1.-). Catalysed by Delta24-sterol reductase: 117647690, 117651694.
* Zymosterol <=> 5alpha-Cholest-8-en-3beta-ol. Zymosterol + NADPH + H+ <=> 5alpha-Cholest-8-en-3beta-ol + NADP+ (R07498, EC 1.3.1.72). Catalysed by Delta24-sterol reductase: 117647690, 117651694.
* Lathosterol => 7-Dehydrocholesterol. Lathosterol + 2 Ferrocytochrome b5 + Oxygen + 2 H+ <=> 7-Dehydrocholesterol + 2 Ferricytochrome b5 + 2 H2O (R07215, EC 1.14.19.20). Catalysed by Delta7-sterol 5-desaturase: 117647647.
* Episterol => 5,7,24(28)-Ergostatrienol. Episterol + 2 Ferrocytochrome b5 + Oxygen + 2 H+ <=> 5,7,24(28)-Ergostatrienol + 2 Ferricytochrome b5 + 2 H2O (R07505). Catalysed by Delta7-sterol 5-desaturase: 117647647.
* 24-Methylenecholesterol => 24-epi-Campesterol. 24-Methylenecholesterol + NADPH + H+ <=> 24-epi-Campesterol + NADP+ (R11096, EC 1.3.1.-). Catalysed by Delta24-sterol reductase: 117647690, 117651694.
* Lanosterol <=> 24,25-Dihydrolanosterol. Lanosterol + NADPH + H+ <=> 24,25-Dihydrolanosterol + NADP+ (R03689, EC 1.3.1.72). Catalysed by Delta24-sterol reductase: 117647690, 117651694.
* 14-Demethyllanosterol <=> 4,4-Dimethyl-5alpha-cholesta-8-en-3beta-ol. 14-Demethyllanosterol + NADPH + H+ <=> 4,4-Dimethyl-5alpha-cholesta-8-en-3beta-ol + NADP+ (R07499, EC 1.3.1.72). Catalysed by Delta24-sterol reductase: 117647690, 117651694.
* 7-Dehydrodesmosterol <=> 7-Dehydrocholesterol. 7-Dehydrodesmosterol + NADPH + H+ <=> 7-Dehydrocholesterol + NADP+ (R07507, EC 1.3.1.72). Catalysed by Delta24-sterol reductase: 117647690, 117651694.
* Lathosterol <=> 5alpha-Cholesta-7,24-dien-3beta-ol. Lathosterol + NADP+ <=> 5alpha-Cholesta-7,24-dien-3beta-ol + NADPH + H+ (R05703, EC 1.3.1.72). Catalysed by Delta24-sterol reductase: 117647690, 117651694.
* Cholesterol <=> Desmosterol. Cholesterol + NADP+ <=> Desmosterol + H+ + NADPH (R01457, EC 1.3.1.72). Catalysed by Delta24-sterol reductase: 117647690, 117651694.
* Cholesterol <=> Cholesterol ester. Acyl-CoA + Cholesterol <=> CoA + Cholesterol ester (R01461, EC 2.3.1.26). Catalysed by sterol O-acyltransferase: 117640334, 117643334.
* Cholesterol ester => Cholesterol. Cholesterol ester + H2O <=> Cholesterol + Fatty acid (R01462, EC 3.1.1.13). Catalysed by lysosomal acid lipase/cholesteryl ester hydrolase: 117640980, 117641210, 117641871, 117642304, 117642306, 117643705, 117644475, 117644691, 117647702, 117650649, 117650650, 117651240, 117651274, 117654232.

This pathway is Steroid biosynthesis - Thrips palmi (melon thrips).
KEGG pathway tpal00100
Class: Metabolism > Lipid metabolism
